Organism: Glycine max
Source: MapMan bin assignment (MapMan store resource 533)

Genes assigned to this bin (3):
- glyma.03g071100
- glyma.15g051100
- LOC100794517 (phosphatidylserine decarboxylase proenzyme 2)

MapMan bin: Lipid metabolism > glycerolipid metabolism > phosphatidylethanolamine biosynthesis > extramitochondrial phosphatidylserine decarboxylation pathway > phosphatidylserine decarboxylase
Identifier: 5.2.4.2.1
Parent bin: Lipid metabolism > glycerolipid metabolism > phosphatidylethanolamine biosynthesis > extramitochondrial phosphatidylserine decarboxylation pathway
